Organism: Olea europaea
Source: MapMan bin assignment (PLAZA 5.0)

Genes assigned to this bin (5):
Oeu041151.1, Oeu058582.1, Oeu008555.1, Oeu028131.2, Oeu028019.1

MapMan bin: Protein modification > lipidation > Cys-linked S-acylation > protein S-acyltransferase
Identifier: 18.3.3.1
Parent bin: Protein modification > lipidation > Cys-linked S-acylation
